A KEGG organism pathway
Organism: Marinilactibacillus sp. 15R (Prokaryotes > Bacteria > Bacilli > Marinilactibacillus)
Derived from the reference map by orthology, which does not show that the pathway is active here.

[Reactions]
  L-Tyrosine <=> 3-(4-Hydroxyphenyl)pyruvate. L-Tyrosine + 2-Oxoglutarate <=> 3-(4-Hydroxyphenyl)pyruvate + L-Glutamate (R00734, EC 2.6.1.9). Catalysed by histidinol-phosphate aminotransferase: BKP56_06530.
  Prephenate => 3-(4-Hydroxyphenyl)pyruvate. Prephenate + NAD+ <=> 3-(4-Hydroxyphenyl)pyruvate + CO2 + NADH + H+ (R01728, EC 1.3.1.12). Catalysed by prephenate dehydrogenase: BKP56_02430.

This pathway is Novobiocin biosynthesis - Marinilactibacillus sp. 15R.
KEGG pathway marr00401
Class: Metabolism > Biosynthesis of other secondary metabolites
